Carbohydrate-active enzymes of one genome, by CAZy family (locus or protein name [GenBank protein]).
Glycoside Hydrolases (GH) in 36 proteins; GlycosylTransferases (GT) in 50 proteins; Polysaccharide Lyases (PL) in 2 proteins; Carbohydrate Esterases (CE) in 4 proteins; Auxiliary Activitys (AA) in 3 proteins; Carbohydrate-Binding Modules (CBM) in 11 proteins

GH3 (2): K9V45_09210 (BglX) [UCR86266.1]; K9V45_06190 (NagZ) [UCR87474.1]
GH13 (4): K9V45_01960 (TreS) [UCR84922.1]; K9V45_01920 [UCR84914.1]; K9V45_01965 [UCR84923.1]; K9V45_22425 (TreC) [UCR82969.1]
GH17 (1): K9V45_07420 [UCR85929.1]
GH17+GT2 (1): K9V45_10235 [UCR86449.1]
GH18 (1): K9V45_30795 [UCR84517.1]
GH18+CBM12 (1): K9V45_05755 [UCR85629.1]
GH19 (1): K9V45_09795 [UCR86370.1]
GH23 (5): K9V45_26120 [UCR83645.1]; K9V45_06255 [UCR85711.1]; K9V45_25370 [UCR83511.1]; K9V45_04520 [UCR85408.1]; K9V45_10670 (MltF) [UCR86534.1]
GH23+CBM50+CBM50 (1): K9V45_02515 [UCR85027.1]
GH39 (1): K9V45_20770 [UCR82666.1]
GH50 (1): K9V45_09535 [UCR86325.1]
GH68 (1): K9V45_22135 [UCR82914.1]
GH73 (1): K9V45_07935 (FlgJ) [UCR86026.1]
GH77 (1): K9V45_01915 (MalQ) [UCR84913.1]
GH102 (1): K9V45_18450 [UCR82232.1]
GH103 (2): K9V45_20000 (MltB) [UCR82521.1]; K9V45_20035 [UCR82528.1]
GH186 (2): K9V45_13920 [UCR87144.1]; K9V45_10480 [UCR86497.1]
GHnc (5): K9V45_28500 [UCR84091.1]; K9V45_14770 [UCR87304.1]; K9V45_01305 [UCR87639.1]; K9V45_06945 (MltG) [UCR85840.1]; K9V45_20005 [UCR82522.1]
GT2 (10): K9V45_01360 [UCR84807.1]; K9V45_01355 [UCR84806.1]; K9V45_22560 [UCR82993.1]; K9V45_01215 [UCR84781.1]; K9V45_01110 (ArnC) [UCR84760.1]; K9V45_13915 (MdoH) [UCR87143.1]; K9V45_20790 [UCR87560.1]; K9V45_10880 (Alg8) [UCR87504.1]; K9V45_15140 (PgaC) [UCR87375.1]; K9V45_13610 [UCR87083.1]
GT2+GT2 (2): K9V45_07880 [UCR86016.1]; K9V45_07920 [UCR86023.1]
GT4 (15): K9V45_16260 [UCR81826.1]; K9V45_20765 [UCR82665.1]; K9V45_16250 [UCR81824.1]; K9V45_25205 [UCR83479.1]; K9V45_20760 [UCR82664.1]; K9V45_23180 [UCR83107.1]; K9V45_16295 [UCR81833.1]; K9V45_16255 [UCR81825.1]; K9V45_25240 [UCR83486.1]; K9V45_16290 [UCR81832.1]; K9V45_20775 [UCR82667.1]; K9V45_13470 [UCR87055.1]; K9V45_11280 [UCR86649.1]; K9V45_13440 [UCR87049.1]; K9V45_13415 [UCR87044.1]
GT5 (1): K9V45_01905 (GlgA) [UCR84911.1]
GT9 (2): K9V45_13475 (RfaC) [UCR87056.1]; K9V45_13480 (WaaF) [UCR87057.1]
GT19 (1): K9V45_10120 (LpxB) [UCR87501.1]
GT28 (1): K9V45_21895 (MurG) [UCR82868.1]
GT30 (1): K9V45_13355 (WaaA) [UCR87034.1]
GT35 (1): K9V45_14025 [UCR87163.1]
GT51 (3): K9V45_20985 (MrcB) [UCR82707.1]; K9V45_18135 (MtgA) [UCR82173.1]; K9V45_13765 [UCR87520.1]
GT73 (1): K9V45_19015 [UCR82340.1]
GT83 (1): K9V45_01125 (ArnT) [UCR84763.1]
GT104 (1): K9V45_25485 (EarP) [UCR83531.1]
GT119 (2): K9V45_21890 (FtsW) [UCR87569.1]; K9V45_19995 (RodA) [UCR87555.1]
GT121 (2): K9V45_13405 [UCR87043.1]; K9V45_01350 [UCR84805.1]
GT133 (1): K9V45_25195 [UCR83478.1]
GTnc (4): K9V45_26205 [UCR83662.1]; K9V45_30665 [UCR84491.1]; K9V45_07865 (PseG) [UCR86013.1]; K9V45_13425 [UCR87046.1]
PL5 (1): K9V45_10910 (fragment) [UCR86578.1]
PL7 (1): K9V45_18505 [UCR82243.1]
CE4 (1): K9V45_24855 (PuuE) [UCR83414.1]
CE4+GH153 (1): K9V45_15145 (PgaB) [UCR87376.1]
CE9 (1): K9V45_10640 (NagA) [UCR86528.1]
CE11 (1): K9V45_21925 (LpxC) [UCR82874.1]
AA10 (2): K9V45_05760 [UCR85630.1]; K9V45_30790 [UCR84516.1]
AA10+CBM73 (1): K9V45_21470 (GbpA) [UCR82792.1]
CBM42 (1): K9V45_08900 [UCR86207.1]
CBM48+GH13 (3): K9V45_01910 (TreZ) [UCR84912.1]; K9V45_01955 (GlgB) [UCR84921.1]; K9V45_01930 (GlgX) [UCR84916.1]
CBM50 (4): K9V45_15930 [UCR81766.1]; K9V45_14505 (LysM) [UCR87254.1]; K9V45_13220 [UCR87516.1]; K9V45_10035 [UCR86413.1]

This is Pseudomonas chlororaphis L5734.